Riboflavin biosynthesis in Siminovitchia acidinfaciens

Class: Cofactor biosynthesis. Proteins placed by automatic annotation (unreviewed entries).

Sub-pathway: 2-hydroxy-3-oxobutyl phosphate from D-ribulose 5-phosphate
Step 1 of 1: 3,4-dihydroxy-2-butanone-4-phosphate synthase (EC 4.1.99.12); GTP cyclohydrolase II (EC 3.5.4.25). Genes: ribBA (D4T97_007735, A0A429Y1L6)
  D-ribulose 5-phosphate = (2S)-2-hydroxy-3-oxobutyl phosphate + formate + H(+) [RHEA:18457]
  GTP + 4 H2O = 2,5-diamino-6-hydroxy-4-(5-phosphoribosylamino)-pyrimidine + formate + 2 phosphate + 3 H(+) [RHEA:23704]

Sub-pathway: 5-amino-6-(D-ribitylamino)uracil from GTP
Step 2 of 4: diaminohydroxyphosphoribosylaminopyrimidine deaminase (EC 3.5.4.26); 5-amino-6-(5-phosphoribosylamino)uracil reductase (EC 1.1.1.193). Genes: ribD (D4T97_007725, A0A429Y1L5)
  2,5-diamino-6-hydroxy-4-(5-phosphoribosylamino)-pyrimidine + H2O + H(+) = 5-amino-6-(5-phospho-D-ribosylamino)uracil + NH4(+) [RHEA:21868]
  5-amino-6-(5-phospho-D-ribitylamino)uracil + NADP(+) = 5-amino-6-(5-phospho-D-ribosylamino)uracil + NADPH + H(+) [RHEA:17845]

Sub-pathway: riboflavin from 2-hydroxy-3-oxobutyl phosphate and 5-amino-6-(D-ribitylamino)uracil
Step 1 of 2: 6,7-dimethyl-8-ribityllumazine synthase (EC 2.5.1.78). Genes: ribH (D4T97_007740, A0A429Y1M2)
  (2S)-2-hydroxy-3-oxobutyl phosphate + 5-amino-6-(D-ribitylamino)uracil = 6,7-dimethyl-8-(1-D-ribityl)lumazine + phosphate + 2 H2O + H(+) [RHEA:26152]
